Upstream protein: FLI1
Organism: Homo sapiens
Modification: phosphorylation
Evidence: text mining, prediction, high-throughput screens or automatic expansion of pathway diagrams; not curated as such by hand; the effect may be indirect
Protein name: Friend leukemia integration 1 transcription factor

Proteins and sites reported downstream:
EPHA2: Ser897 [REACH; PMID 29048432]